A KEGG organism pathway
Organism: Janthinobacterium lividum (Prokaryotes > Bacteria > Betaproteobacteria > Janthinobacterium)
Projected from a reference pathway through KEGG orthologs, so not all of it need apply to this organism.

Reaction sequence 1 (genes listed for only part of it)
Step 1: Pyruvate => (R)-2-Methylmalate. Reaction R07399. No gene is listed for this step.
Step 2: (R)-2-Methylmalate <=> 2-Methylmaleate. (R)-2-Methylmalate <=> 2-Methylmaleate + H2O (R03896, EC 4.2.1.35). Catalysed by 3-isopropylmalate/(R)-2-methylmalate dehydratase large subunit: leuC (G3257_22670); 3-isopropylmalate/(R)-2-methylmalate dehydratase small subunit: leuD (G3257_22660).
Step 3: 2-Methylmaleate <=> D-erythro-3-Methylmalate. 2-Methylmaleate + H2O <=> D-erythro-3-Methylmalate (R03898, EC 4.2.1.35). Catalysed by 3-isopropylmalate/(R)-2-methylmalate dehydratase large subunit: leuC; 3-isopropylmalate/(R)-2-methylmalate dehydratase small subunit: leuD.
Step 4: D-erythro-3-Methylmalate <=> 2-Oxobutanoate. 2-Oxobutanoate + CO2 + NADH + H+ <=> D-erythro-3-Methylmalate + NAD+ (R00994, EC 1.1.1.85). Catalysed by 3-isopropylmalate dehydrogenase: leuB (G3257_22655).

Further reactions
Pyruvate => (S)-2-Acetolactate. (S)-2-Acetolactate + CO2 <=> 2 Pyruvate (R00226, EC 2.2.1.6). Catalysed by acetolactate synthase I/II/III large subunit: ilvB (G3257_04390), G3257_05740, G3257_21490; acetolactate synthase I/III small subunit: ilvN (G3257_21485).
Itaconate <=> Itaconyl-CoA. ATP + Itaconate + CoA <=> ADP + Orthophosphate + Itaconyl-CoA (R02404, EC 6.2.1.5). Catalysed by succinyl-CoA synthetase alpha subunit: sucD (G3257_26950); succinyl-CoA synthetase beta subunit: sucC (G3257_26955).

Name of this pathway: C5-Branched dibasic acid metabolism - Janthinobacterium lividum
KEGG pathway jlv00660
Class: Metabolism > Carbohydrate metabolism
